# Helicobacter pylori G-Mx-2003-93

Carbohydrate-active enzymes of this genome, by CAZy family (locus or protein name [GenBank protein]).
Taxonomy ID: 210
Lineage: cellular organisms; Bacteria; Pseudomonadati; Campylobacterota; Epsilonproteobacteria; Campylobacterales; Helicobacteraceae; Helicobacter
Glycoside Hydrolases (GH) in 1 proteins; GlycosylTransferases (GT) in 23 proteins; Carbohydrate Esterases (CE) in 1 proteins; Carbohydrate-Binding Modules (CBM) in 1 proteins

GH23+CBM50 (1): D2C74_00260 [QEF40197.1]
GT4 (1): D2C74_03095 [QEF40622.1]
GT8 (4): D2C74_07055 [QEF41211.1]; D2C74_07310 [QEF41253.1]; D2C74_02715 [QEF40568.1]; D2C74_01175 [QEF40334.1]
GT9 (4): D2C74_01735 [QEF40418.1]; D2C74_02250 (WaaF) [QEF40497.1]; D2C74_06690 (WaaC) [QEF41153.1]; D2C74_05780 [QEF41013.1]
GT10 (2): D2C74_04565 [QEF40826.1]; D2C74_02875 [QEF40591.1]
GT11 (2): D2C74_07635 (fragment) [QEF41305.1]; D2C74_07630 (fragment) [QEF41304.1]
GT19 (1): D2C74_05680 [QEF40998.1]
GT25 (3): D2C74_05355 [QEF40943.1]; D2C74_05490 [QEF40964.1]; D2C74_04395 [QEF40799.1]
GT28 (1): D2C74_02440 (MurG) [QEF40526.1]
GT30 (1): D2C74_03280 [QEF40645.1]
GT51 (1): D2C74_04290 [QEF40786.1]
GT119 (2): D2C74_05035 [QEF41391.1]; D2C74_00315 [QEF40207.1]
GT121 (1): D2C74_06035 [QEF41055.1]
CE11 (1): D2C74_06100 (LpxC) [QEF41066.1]